A KEGG organism pathway
Organism: Bacillus haimaensis (Prokaryotes > Bacteria > Bacilli > Bacillus)
Genes are placed on KEGG's reference pathway by orthology. The organism may not use every step.
Only part of this genome's gene assignments is listed here.

Reactions:
- Succinate + Quinone => Fumarate + Hydroquinone. Quinone + Succinate <=> Hydroquinone + Fumarate (R02164, EC 1.3.5.1). Catalysed by succinate dehydrogenase flavoprotein subunit: sdhA (ABN702_03320); succinate dehydrogenase iron-sulfur subunit: sdhB (ABN702_03325).
- Ubiquinone + NADH + H+ => Ubiquinol + NAD+. Ubiquinone + NADH + H+ + 4 H+ <=> Ubiquinol + NAD+ + 4 H+ (R11945, EC 7.1.1.2). Catalysed by NADH-quinone oxidoreductase subunit A: ABN702_21605; NADH-quinone oxidoreductase subunit H: nuoH (ABN702_21625); NADH-quinone oxidoreductase subunit I: nuoI (ABN702_21630); NADH-quinone oxidoreductase subunit K: nuoK (ABN702_21640); NADH-quinone oxidoreductase subunit L: nuoL (ABN702_21645); NADH-quinone oxidoreductase subunit N: nuoN (ABN702_21655).

Other genes on the map:
- atpB (ABN702_21545): F-type H+-transporting ATPase subunit a [K02108]
- atpF (ABN702_21555): F-type H+-transporting ATPase subunit b [K02109]
- atpE (ABN702_21550): F-type H+-transporting ATPase subunit c [K02110]
- atpA (ABN702_21565): F-type H+/Na+-transporting ATPase subunit alpha [K02111; EC 7.1.2.2, 7.2.2.1]
- ABN702_21580: F0F1 ATP synthase subunit epsilon [K02114]
- cyoE (ABN702_10865): heme o synthase [K02257; EC 2.5.1.141]
- ABN702_10870: heme A synthase [K02259; EC 1.17.99.9]
- ctaE (ABN702_10850): cytochrome c oxidase subunit III [K02276; EC 7.1.1.9]
- ctaF (ABN702_10845): cytochrome c oxidase subunit IV [K02277; EC 7.1.1.9]
- qcrB (ABN702_07085): quinol---cytochrome c reductase cytochrome b subunit, bacillus type [K03887; EC 7.1.1.8]
- ppaX (ABN702_00475): pyrophosphatase PpaX [K06019; EC 3.6.1.1]

The pathway described above: Oxidative phosphorylation - Bacillus haimaensis
KEGG pathway bham00190
Class: Metabolism > Energy metabolism

Modules complete in this genome:
- Cytochrome bc1 complex respiratory unit (M00151)
- Cytochrome c oxidase, prokaryotes (M00155)
- F-type ATPase, prokaryotes and chloroplasts (M00157)
